EMBL GEMs Hyphomonas atlantica 22II1 22F38: Purine and Pyrimidine Biosynthesis
Organism: Hyphomonas atlantica 22II1 22F38
20 reactions and 19 genes.
The model file names no subsystems; reactions are grouped by the subsystem or pathway that their identifiers have in BiGG, VMH, KEGG or MetaCyc, so a group may be only a fragment of its pathway.

1. Adenylosuccinate synthase, EC 6.3.4.4
   L-Aspartate + GTP + IMP => N6-(1,2-Dicarboxyethyl)-AMP + GDP + 2 H+ + Phosphate  (cytosol)
   Genes: WP_035554247.1

2. Adenylsuccinate lyase, EC 4.3.2.2
   N6-(1,2-Dicarboxyethyl)-AMP <=> AMP + Fumarate  (cytosol)
   Genes: WP_035554991.1

3. Adenylosuccinate lyase, EC 4.3.2.2
   (S)-2-[5-Amino-1-(5-phospho-D-ribosyl)imidazole-4-carboxamido]succinate <=> 5-Amino-1-(5-Phospho-D-ribosyl)imidazole-4-carboxamide + Fumarate  (cytosol)
   Genes: WP_035554991.1

4. Phosphoribosylaminoimidazolecarboxamide formyltransferase, EC 2.1.2.3
   10-Formyltetrahydrofolate + 5-Amino-1-(5-Phospho-D-ribosyl)imidazole-4-carboxamide <=> 5-Formamido-1-(5-phospho-D-ribosyl)imidazole-4-carboxamide + 5,6,7,8-Tetrahydrofolate  (cytosol)
   Genes: WP_035547608.1

5. IMP cyclohydrolase, EC 3.5.4.10
   H2O + IMP <=> 5-Formamido-1-(5-phospho-D-ribosyl)imidazole-4-carboxamide  (cytosol)
   Genes: WP_035547608.1

6. Phosphoribosylglycinamide formyltransferase, EC 2.1.2.2
   10-Formyltetrahydrofolate + N1-(5-Phospho-D-ribosyl)glycinamide <=> N2-Formyl-N1-(5-phospho-D-ribosyl)glycinamide + H+ + 5,6,7,8-Tetrahydrofolate  (cytosol)
   Genes: purN [WP_035552245_1]

7. Aspartate carbamoyltransferase, EC 2.1.3.2
   L-Aspartate + Carbamoyl phosphate => N-Carbamoyl-L-aspartate + H+ + Phosphate  (cytosol)
   Genes: ACXAH5_RS14560 [WP_035552307_1]

8. Dihydroorotase, EC 3.5.2.3
   (S)-Dihydroorotate + H2O <=> N-Carbamoyl-L-aspartate + H+  (cytosol)
   Genes: WP_035552310.1 or WP_035552962.1

9. CTP synthase (glutamine), EC 6.3.4.2
   ATP + L-Glutamine + H2O + UTP => ADP + CTP + L-Glutamate + 2 H+ + Phosphate  (cytosol)
   Genes: WP_035553554.1

10. Dihydoorotic acid dehydrogenase (quinone8)
   (S)-Dihydroorotate + Ubiquinone-8 => Orotate + Ubiquinol-8  (cytosol)

11. Orotate phosphoribosyltransferase, EC 2.4.2.10
   Orotidine 5'-phosphate + Diphosphate <=> Orotate + 5-Phospho-alpha-D-ribose 1-diphosphate  (cytosol)
   Genes: WP_035553127.1

12. Glutamine phosphoribosyldiphosphate amidotransferase, EC 2.4.2.14
   L-Glutamine + H2O + 5-Phospho-alpha-D-ribose 1-diphosphate => L-Glutamate + Diphosphate + 5-Phospho-beta-D-ribosylamine  (cytosol)
   Genes: purF [WP_035555604_1] or ACXAH5_RS05650 [WP_051602382_1]

13. Phosphoribosylglycinamide synthase, EC 6.3.4.13
   ATP + Glycine + 5-Phospho-beta-D-ribosylamine <=> ADP + N1-(5-Phospho-D-ribosyl)glycinamide + H+ + Phosphate  (cytosol)
   Genes: WP_035550176.1 or WP_035552242.1

14. IMP dehydrogenase, EC 1.1.1.205
   H2O + IMP + NAD+ => H+ + NADH + Xanthosine 5'-phosphate  (cytosol)
   Genes: WP_035553532.1 or ACXAH5_RS01565 [WP_035554831_1]

15. GMP synthase, EC 6.3.5.2
   ATP + Ammonium + Xanthosine 5'-phosphate => AMP + GMP + 2 H+ + Diphosphate  (cytosol)
   Genes: WP_035553520.1

16. Guanylate kinase  GMPdATP, EC 2.7.4.8
   DATP + GMP <=> DADP + GDP  (cytosol)
   Genes: gmk [WP_035552075_1]

17. GMP synthase, EC 6.3.5.2
   ATP + L-Glutamine + H2O + Xanthosine 5'-phosphate => AMP + L-Glutamate + GMP + 2 H+ + Diphosphate  (cytosol)
   Genes: WP_035553520.1

18. Orotidine-5'-phosphate decarboxylase, EC 4.1.1.23
   H+ + Orotidine 5'-phosphate => CO2 + UMP  (cytosol)
   Genes: WP_035549159.1

19. Phosphoribosylaminoimidazole synthase, EC 6.3.3.1
   ATP + 2-(Formamido)-N1-(5-phospho-D-ribosyl)acetamidine => ADP + 5-amino-1-(5-phospho-D-ribosyl)imidazole + 2 H+ + Phosphate  (cytosol)
   Genes: WP_035552242.1

20. Phosphoribosylaminoimidazolesuccinocarboxamide synthase, EC 6.3.2.6
   5-amino-1-(5-phospho-D-ribosyl)imidazole-4-carboxylate + L-Aspartate + ATP => (S)-2-[5-Amino-1-(5-phospho-D-ribosyl)imidazole-4-carboxamido]succinate + ADP + H+ + Phosphate  (cytosol)
   Genes: purC [WP_035553628_1]